External stimuli response > light > UV-A/blue light > zeitlupe-mediated photoperception > substrate adaptor of SCF E3 ubiquitin ligase complex (ADO)
Glycine max, MapMan bin assignment (PLAZA 5.0)

Identifier: 26.1.2.3.1
Parent bin: External stimuli response > light > UV-A/blue light > zeitlupe-mediated photoperception

Genes assigned to this bin (6):
FKF1, LOC100805523, LOC100812253, ZTL, ZTL1, ZTL2
